polymethylated quercetin glucoside biosynthesis I - quercetin series (Chrysosplenium)

Organism: Brassica rapa FPsc
Source: Brapa_FPscCyc table of 20180702 (computationally predicted pathway/genome database)

Identifier: PWY-7150
Pathway class: Flavonol Biosynthesis
Linked pathways: 3-O-methylquercetin -> methylquercetin biosynthesis; 3,7,4'-trimethylquercetagetin -> polymethylated quercetin glucoside biosynthesis II - quercetagetin series (Chrysosplenium); 3,7-di-O-methylquercetin -> polymethylated quercetin glucoside biosynthesis II - quercetagetin series (Chrysosplenium)
Expected taxonomic range: Gunneridae
Expected taxonomic range: Gunneridae
References: PMID 3994393, 3415239, 3994394, 16663104, 6236078, 9002616, 9747535

Summary (from the reference record of this pathway):
Chrysosplenium americanum, a small semi-aquatic herb of the Saxifragaceae family does not biosynthesize lignins but accumulates a number of tri- to tetramethylated quercetin glucosides (this pathway) and tri- to pentamethylated quercetagetin glucosides (see polymethylated quercetin glucoside biosynthesis II - quercetagetin series (Chrysosplenium)) instead. The elucidation of the two pathways which includes the identification and characterization of five O-methyltransferases, two O-glucosyltransferases and one 2-oxoglutarate-dependent dioxygenase has been accomplished by Ragai K. Ibrahim and colleagues (reviewed in ). Only two 2'-hydroxy derived polymethylated quercetin glucosides, i.e. 3,6,7,4'-tetramethylquercetagetin and 3,7,3',4'-tetramethylquercetin 2'-O-β-D-glucoside representing the final products of this pathway, are found in Chrysosplenium whereas the intermediate precursors do not accrue to any detectable amount. The biosynthesis of these intermediates had to be investigated in detail in in vitro experiments. The formation of the polymethylated quercetin glucosides are carried out in a coordinated and highly ordered sequence. The catalytic properties obtained from in vitro characterization of quercetin 3-O-methyltransferase (see methylquercetin biosynthesis), 3-quercetin 7-O-methyltransferase [PMID 3994393] [PMID 3415239] and 3,7-dimethylquercetin 4'-O-methyltransferase [PMID 3994393] [PMID 3994394] strongly point to the ordained methylation sequence: quercetin - 3-O-methylquercetin - 3,7-dimethylquercetin - 3,7,4'-trimethylquercetin. 3,7-Dimethylquercetin is the main metabolite from which the quercetagetin derived glucoside series branches off but 3,7,4'-trimethylquercetin is also accepted by the 6-hydroxylase, hence channeling partial methylated quercetin derivatives into the polymethylated quercetagetin glucoside biosynthetic pathway. All of the above enzymes are highly substrate- and position-specific catalyzing only the corresponding A-, (3, 7) and B-ring (4') positions and exclusively accept either the unmethylated or the respective mono- or dimethylated flavonols. The further metabolism of the partial methylated quercetins involves a yet to be determined monooxygenase which introduces the 2'-hydroxy group to the B-ring yielding 2'-hydroxy 3,7,4'-trimethylquercetin. The final products of the pathway are catalyzed by a sequence of a position-specific 2'-O-glucosyltransferase [PMID 16663104] [PMID 6236078] followed by a 3'-O-specific methyltransferase [PMID 9002616] [PMID 9747535] or a sequence which goes the other way around. The final polymethylated glucosides of quercetin could be localized in the cell walls of leaf epidermal and mesophyll cells utilizing immunofluorescence, immunogold labeling and electron microscope observations. Immunogold labeling was also employed to pinpoint the location of the 2'-O-glucosyltransferase to the periplasmic region of cells, which appears to be loosely associated with membrane structures and vesicles of ER. The highly coordinated and stepwise sequence of methylation, hydroxylation and glucosylation of the pathway as well as the location of final products prompted the proposal of a multienzyme system. This multienzyme complex is localized at the ER where the pathway is executed and from which vesicles transport and eventually excrete the final products into or near the cell wall. Note regarding the numbering of the B-ring The usual consecutive numeration of the C-atoms of the B-ring is clockwise, starting on the C-atom connected to the side-chain. The 3'- and 5'-position are similar as they are both in meta-position to the side-chain. However, when the 2'-position is substituted the 3'-position is often designated as 5'-position in the literature. In order to maintain consistency and to avoid confusion all compounds and enzymes of the pathway are depicted and named according to the consecutive, clockwise numeration of the B-ring whether or not the 2'-position is substituted, i.e. 3' is not replaced by 5' in neither structure nor naming.

Reactions in order:
1. S-adenosyl-L-methionine + 3-O-methylquercetin => S-adenosyl-L-homocysteine + 3,7-di-O-methylquercetin (EC 2.1.1.82; 2.1.1.82-RXN)
   no enzyme is linked to this step in the database
2. S-adenosyl-L-methionine + 3,7-di-O-methylquercetin => H+ + 3,7,4'-tri-O-methylquercetin + S-adenosyl-L-homocysteine (EC 2.1.1.83; 2.1.1.83-RXN)
   no enzyme is linked to this step in the database
3. 3,7,4'-tri-O-methylquercetin + dioxygen + NADPH + H+ => 2'-hydroxy 3,7,4'-trimethylquercetin + NADP+ + H2O (EC 1.14.13.-; RXN-13840)
   no enzyme is linked to this step in the database
4. UDP-α-D-glucose + 2'-hydroxy 3,7,4'-trimethylquercetin => 3,7,4'-trimethylquercetin 2'-O-β-D-glucoside + UDP + H+ (EC 2.4.1.-; RXN-13845)
   no enzyme is linked to this step in the database
5. S-adenosyl-L-methionine + 3,7,4'-trimethylquercetin 2'-O-β-D-glucoside => 3,7,3',4'-tetramethylquercetin 2'-O-β-D-glucoside + H+ + S-adenosyl-L-homocysteine (EC 2.1.1.-; RXN-13846)
   no enzyme is linked to this step in the database
6. S-adenosyl-L-methionine + 2'-hydroxy 3,7,4'-trimethylquercetin => 2'-hydroxy 3,7,3',4'-tetramethylquercetin + S-adenosyl-L-homocysteine + H+ (EC 2.1.1.-; RXN-13841)
   enzyme: 2'-hydroxy 3,7,4'-methylquercetin 3'-methyltransferase, encoded by Brara.A01744
   follows step 3
7. UDP-α-D-glucose + 2'-hydroxy 3,7,3',4'-tetramethylquercetin => 3,7,3',4'-tetramethylquercetin 2'-O-β-D-glucoside + UDP + H+ (EC 2.4.1.-; RXN-13876)
   no enzyme is linked to this step in the database
8. 3,7,4'-tri-O-methylquercetin + 2-oxoglutarate + dioxygen => 3,7,4'-trimethylquercetagetin + succinate + CO2 (EC 1.14.11.-; RXN-13844)
   no enzyme is linked to this step in the database
   follows step 2
9. S-adenosyl-L-methionine + 3,7,4'-tri-O-methylquercetin => 3,7,3',4'-tetramethylquercetin + S-adenosyl-L-homocysteine + H+ (EC 2.1.1.-; RXN-13838)
   enzyme: 3,7,4;-methylquercetin 3'-O-methyltransferase, encoded by Brara.A01744
   follows step 2

Genes (1): Brara.A01744
